Organism: Rattus norvegicus (translated from human by orthology)

Regulation collected from pathway and interaction resources:
1. Signalling regulators without a cited paper, each acts on [this gene product]: Trim24 [PhosphoPoint]
2. A0A0G2JSI8 regulates transcription of [this gene product] [HTRIdb; PMID 20610535]
3. Foxp3 regulates transcription of [this gene product] [HTRIdb; PMID 20554955]
4. Tp53 (Cellular tumor antigen p53) induces transcription of [this gene product] [HTRI, HTRIdb, DoRothEA confidence D; PMID 16980608]
5. Binding partners, no direction known: Cops6 [HPRD, SPIKE; PMID 16169070]; Ddx24 [HPRD, SPIKE; PMID 16169070]; Eef1a1 [HPRD, SPIKE; PMID 16169070]; Eef1a1l1 [HPRD, SPIKE; PMID 16169070]; Eef1a1l2 [HPRD, SPIKE; PMID 16169070]; Setdb1 [HPRD, SPIKE; PMID 16169070]; Stx1a [HPRD, SPIKE; PMID 16169070]; Unc119 [HPRD, SPIKE; PMID 16169070]; Utp14a [HPRD, SPIKE; PMID 16169070]

Target: Trdmt1
Identifier: Q4G073
Protein name: tRNA (cytosine(38)-C(5))-methyltransferase